Proteasomal Pup-dependent pathway in Actinomadura luteofluorescens

Class: Protein degradation. Proteins placed by automatic annotation (unreviewed entries).

Other members. Genes: prcB (BJY14_000072, A0A7Y9EAA9), prcA (BJY14_000071, A0A7Y9EAF8), pafA (BJY14_000070, A0A7Y9EAM2), pup (BJY14_000073, A0A7Y9EB02), prcB (BJY14_000181, A0A7Y9JD82)
